Pathway: Selenocompound metabolism - Blastococcus montanus
KEGG pathway bmon00450
Organism: Blastococcus montanus (Prokaryotes > Bacteria > Actinomycetota > Blastococcus)
Genes are placed on KEGG's reference pathway by orthology. The organism may not use every step.
Only part of this genome's gene assignments is listed here.
Class: Metabolism > Metabolism of other amino acids

[Reactions]
Hydrogen selenide => Selenophosphoric acid. ATP + Hydrogen selenide + H2O <=> AMP + Selenophosphoric acid + Orthophosphate (R03595, EC 2.7.9.3). Catalysed by selenide, water dikinase: selD (ABDB74_06400).
L-Seryl-tRNA(Sec) + Selenophosphoric acid => L-Selenocysteinyl-tRNA(Sec). L-Seryl-tRNA(Sec) + Selenophosphoric acid <=> L-Selenocysteinyl-tRNA(Sec) + Orthophosphate (R08219, EC 2.9.1.1). Catalysed by L-seryl-tRNA(Ser) seleniumtransferase: selA (ABDB74_06415).
Selenate => Adenylyl selenate. ATP + Selenate <=> Diphosphate + Adenylyl selenate (R04929, EC 2.7.7.4). Catalysed by sulfate adenylyltransferase subunit 1: ABDB74_18825; sulfate adenylyltransferase subunit 2: cysD (ABDB74_18815).
Se-Methyl-L-selenocysteine => Methaneselenol. Se-Methyl-L-selenocysteine + H2O <=> Pyruvate + Ammonia + Methaneselenol (R09366, EC 4.4.1.1). Catalysed by cystathionine gamma-lyase: ABDB74_15725.
L-Selenocystathionine => Selenohomocysteine. L-Selenocystathionine + H2O <=> Selenohomocysteine + Ammonia + Pyruvate (R04941, EC 4.4.1.13). Catalysed by cysteine-S-conjugate beta-lyase: ABDB74_05785.
Selenohomocysteine => L-Selenomethionine. Selenohomocysteine + 5-Methyltetrahydropteroyltri-L-glutamate <=> L-Selenomethionine + Tetrahydropteroyltri-L-glutamate (R09365, EC 2.1.1.13). Catalysed by 5-methyltetrahydrofolate--homocysteine methyltransferase: metH (ABDB74_09910).
L-Selenomethionine => Methaneselenol. L-Selenomethionine + H2O <=> Methaneselenol + Ammonia + 2-Oxobutanoate (R04770, EC 4.4.1.1). Catalysed by cystathionine gamma-lyase: ABDB74_15725.
L-Selenomethionine => Selenomethionyl-tRNA(Met). ATP + L-Selenomethionine + tRNA(Met) <=> AMP + Diphosphate + Selenomethionyl-tRNA(Met) (R04773, EC 6.1.1.10). Catalysed by methionyl-tRNA synthetase: metG (ABDB74_03220).
Selenite => Hydrogen selenide. Hydrogen selenide + 3 NADP+ + 3 H2O <=> Selenite + 3 NADPH + 5 H+ (R03596, EC 1.8.1.9). Catalysed by thioredoxin reductase (NADPH): trxB (ABDB74_20575).
Methylselenic acid => Methaneselenol. 2 NADPH + 2 H+ + Methylselenic acid <=> 2 NADP+ + 2 H2O + Methaneselenol (R09372, EC 1.8.1.9). Catalysed by thioredoxin reductase (NADPH): trxB.
